A KEGG organism pathway
Organism: Dyadobacter fermentans (Prokaryotes > Bacteria > Bacteroidota > Dyadobacter)
Projected from a reference pathway through KEGG orthologs, so not all of it need apply to this organism.

## Reaction sequence 1
(1) UDP-glucose <=> UDP-alpha-D-galactose (R00291, EC 5.1.3.2). Catalysed by UDP-glucose 4-epimerase: Dfer_2894, Dfer_2167.
(2) UDP-alpha-D-galactose <=> UDP-alpha-D-galactofuranose (R00505, EC 5.4.99.9). Catalysed by UDP-galactopyranose mutase: Dfer_3361.

## Reaction sequence 2 (genes listed for only part of it)
(1) D-Galactose <=> alpha-D-Galactose (R10619, EC 5.1.3.3). Catalysed by aldose 1-epimerase: Dfer_2820, Dfer_5039.
(2) alpha-D-Galactose => alpha-D-Galactose 1-phosphate. ATP + alpha-D-Galactose <=> ADP + alpha-D-Galactose 1-phosphate (R01092, EC 2.7.1.6). Catalysed by galactokinase: Dfer_2819, Dfer_0465.
(3) alpha-D-Galactose 1-phosphate + UDP-glucose <=> UDP-alpha-D-galactose + D-Glucose 1-phosphate. Reaction R00955. No gene is listed for this step.
(4) UDP-alpha-D-galactose <=> UDP-glucose. Reaction R00291 (Dfer_2894, Dfer_2167), as in step 1 of reaction sequence 1.

## Further reactions
- D-Galactonate => 2-Dehydro-3-deoxy-D-galactonate. D-Galactonate <=> 2-Dehydro-3-deoxy-D-galactonate + H2O (R03033, EC 4.2.1.6). Catalysed by galactonate dehydratase: Dfer_0586, Dfer_1011, Dfer_5256, Dfer_1010.
- 2-Dehydro-3-deoxy-D-galactonate => 2-Dehydro-3-deoxy-6-phospho-D-galactonate. ATP + 2-Dehydro-3-deoxy-D-galactonate <=> ADP + 2-Dehydro-3-deoxy-6-phospho-D-galactonate (R03387, EC 2.7.1.58). Catalysed by 2-dehydro-3-deoxygalactonokinase: Dfer_1015.
- D-Tagatose 6-phosphate <=> D-Tagatose 1,6-bisphosphate. D-Tagatose 6-phosphate + ATP <=> D-Tagatose 1,6-bisphosphate + ADP (R03236, EC 2.7.1.11). Catalysed by 6-phosphofructokinase 1: Dfer_3102; 6-phosphofructokinase 2: Dfer_4571.
- D-Tagatose 1,6-bisphosphate <=> Glycerone phosphate + D-Glyceraldehyde 3-phosphate (R01069, EC 4.1.2.40). Catalysed by tagatose 1,6-diphosphate aldolase GatY/KbaY: Dfer_1705.
- D-Tagatose 6-phosphate <=> D-Tagatose 1,6-bisphosphate. CTP + D-Tagatose 6-phosphate <=> CDP + D-Tagatose 1,6-bisphosphate (R03237, EC 2.7.1.11). Catalysed by 6-phosphofructokinase 1: Dfer_3102; 6-phosphofructokinase 2: Dfer_4571.
- D-Tagatose 6-phosphate <=> D-Tagatose 1,6-bisphosphate. UTP + D-Tagatose 6-phosphate <=> UDP + D-Tagatose 1,6-bisphosphate (R03238, EC 2.7.1.11). Catalysed by 6-phosphofructokinase 1: Dfer_3102; 6-phosphofructokinase 2: Dfer_4571.
- D-Tagatose 6-phosphate <=> D-Tagatose 1,6-bisphosphate. ITP + D-Tagatose 6-phosphate <=> IDP + D-Tagatose 1,6-bisphosphate (R03239, EC 2.7.1.11). Catalysed by 6-phosphofructokinase 1: Dfer_3102; 6-phosphofructokinase 2: Dfer_4571.
- Lactose => alpha-D-Glucose + D-Galactose. Lactose + H2O <=> alpha-D-Glucose + D-Galactose (R01678, EC 3.2.1.23). Catalysed by beta-galactosidase: Dfer_4139.
- alpha-D-Glucose <=> alpha-D-Glucose 6-phosphate. ATP + alpha-D-Glucose <=> ADP + alpha-D-Glucose 6-phosphate (R01786, EC 2.7.1.2). Catalysed by glucokinase: Dfer_4328, Dfer_3960.
- Galactan => D-Galactose. Galactan + H2O <=> D-Galactose + Galactan (R01105, EC 3.2.1.23). Catalysed by beta-galactosidase: Dfer_4139.
- alpha-D-Galactosyl-(1->3)-1D-myo-inositol <=> D-Galactose + myo-Inositol. alpha-D-Galactosyl-(1->3)-1D-myo-inositol + H2O <=> myo-Inositol + D-Galactose (R01194, EC 3.2.1.22). Catalysed by alpha-galactosidase: Dfer_5180, Dfer_1855.
- Raffinose => Sucrose. Raffinose + H2O <=> D-Galactose + Sucrose (R01103, EC 3.2.1.22). Catalysed by alpha-galactosidase: Dfer_5180, Dfer_1855.
- Sucrose => D-Glucose + D-Fructose. Sucrose + H2O <=> D-Fructose + D-Glucose (R00801, EC 3.2.1.20). Catalysed by alpha-glucosidase: Dfer_0107, Dfer_1312.
- Melibiose => D-Galactose + D-Glucose. Melibiose + H2O <=> D-Galactose + D-Glucose (R01101, EC 3.2.1.22). Catalysed by alpha-galactosidase: Dfer_5180, Dfer_1855.
- Stachyose => D-Galactose + Raffinose. Stachyose + H2O <=> Raffinose + D-Galactose (R03634, EC 3.2.1.22). Catalysed by alpha-galactosidase: Dfer_5180, Dfer_1855.
- D-Gal alpha 1->6D-Gal alpha 1->6D-Glucose => Melibiose + D-Galactose. D-Gal alpha 1->6D-Gal alpha 1->6D-Glucose + H2O <=> D-Galactose + Melibiose (R05549, EC 3.2.1.22). Catalysed by alpha-galactosidase: Dfer_5180, Dfer_1855.
- D-Glucose 1-phosphate <=> UDP-glucose. UTP + D-Glucose 1-phosphate <=> Diphosphate + UDP-glucose (R00289, EC 2.7.7.9). Catalysed by UTP--glucose-1-phosphate uridylyltransferase: Dfer_4625.
- D-Glucose 1-phosphate <=> alpha-D-Glucose 6-phosphate (R00959, EC 5.4.2.2). Catalysed by phosphoglucomutase: Dfer_4939.
- 3-beta-D-Galactosyl-sn-glycerol <=> Glycerol + D-Galactose. 3-beta-D-Galactosyl-sn-glycerol + H2O <=> D-Galactose + Glycerol (R01104, EC 3.2.1.22). Catalysed by alpha-galactosidase: Dfer_5180, Dfer_1855.
- Epimelibiose <=> D-Mannose + D-Galactose. Epimelibiose + H2O <=> D-Mannose + D-Galactose (R01329, EC 3.2.1.22). Catalysed by alpha-galactosidase: Dfer_5180, Dfer_1855.
- Melibiitol <=> D-Sorbitol + D-Galactose. Melibiitol + H2O <=> D-Sorbitol + D-Galactose (R02926, EC 3.2.1.22). Catalysed by alpha-galactosidase: Dfer_5180, Dfer_1855.
- D-Galactosamine 6-phosphate => D-Tagatose 6-phosphate. D-Galactosamine 6-phosphate + H2O <=> D-Tagatose 6-phosphate + Ammonia (R08365, EC 3.5.99.-). Catalysed by D-galactosamine 6-phosphate deaminase/isomerase: Dfer_1707.

This pathway is Galactose metabolism - Dyadobacter fermentans.
KEGG pathway dfe00052
Class: Metabolism > Carbohydrate metabolism

## Modules complete in this genome
- UDP-Galf biosynthesis, UDP-Glc => UDP-Galf (M01004)
